MapMan bin: Carbohydrate metabolism > sucrose metabolism > regulation of sucrose/starch partitioning
Species: Marchantia polymorpha
Database: MapMan bin assignment (MapMan store resource 538)
Identifier: 3.1.5
Parent bin: Carbohydrate metabolism > sucrose metabolism
Child terms with annotated genes: Carbohydrate metabolism > sucrose metabolism > regulation of sucrose/starch partitioning > bifunctional 6-phosphofructo-2-kinase and fructose-2,6-bisphosphatase (1)

Carbohydrate metabolism > sucrose metabolism > regulation of sucrose/starch partitioning > bifunctional 6-phosphofructo-2-kinase and fructose-2,6-bisphosphatase (1):
- mapoly0056s0097
